S-adenosyl-L-methionine biosynthesis in Plasmodium cynomolgi strain B

Class: Amino-acid biosynthesis. Proteins placed by automatic annotation (unreviewed entries).

Sub-pathway: S-adenosyl-L-methionine from L-methionine
Step 1 of 1: methionine adenosyltransferase (EC 2.5.1.6). Genes: PCYB_072980 (K6UD12)
  L-methionine + ATP + H2O = S-adenosyl-L-methionine + phosphate + diphosphate [RHEA:21080]
